Toll-like receptor signaling pathway - Temnothorax longispinosus
KEGG pathway tln04620
Organism: Temnothorax longispinosus (Eukaryotes > Animals > Insects > Hymenoptera)
Projected from a reference pathway through KEGG orthologs, so not all of it need apply to this organism.
Only part of this genome's gene assignments is listed here.
Class: Organismal Systems > Immune system

[Interactions and regulation (reference wiring, genes placed by orthology)]
* Mtl/Rac1/139815542 [RAC1] activates Pi3k92e/Pi3k21b.
* Pi3k92e/Pi3k21b indirectly activates Akt.
* Akt indirectly activates Rel.
* Myd88 activates Fadd and the complex of Pll + Tub.
* Fadd activates Dredd.
* The complex of Pll + Tub activates 139809959 [TRAF6].
* 139809959 [TRAF6] activates 139811130 [MAP3K7].
* 139811130 [MAP3K7] activates Ikkbeta, Lic and 139822930 [MAP2K4]/139817505 [MAP2K7] by phosphorylation.
* Ikkbeta phosphorylates Cact/139810957 [NFKBIA].
* Cact/139810957 [NFKBIA] inhibits Rel.
* 139822930 [MAP2K4]/139817505 [MAP2K7] phosphorylates Bsk.
* Bsk phosphorylates Jra.
* Lic phosphorylates 139808106 [P38].
* 139808106 [P38] activates Jra.
* Myd88 activates 139809959 [TRAF6].
* 139807856 [MAP3K7IP1] binds Tab2 and 139811130 [MAP3K7].
* Ikkbeta activates Rel.
* 139809959 [TRAF6] activates 139811130 [MAP3K7].
* Dsor1 phosphorylates Rl.
* Rl activates Jra.
* Myd88 activates Pll.
* Tub binds 139809959 [TRAF6].
* Tub activates Pll by phosphorylation.

[Genes]
* Pi3k92e (139812458): phosphatidylinositol-4,5-bisphosphate 3-kinase catalytic subunit alpha/beta/delta [K00922; EC 2.7.1.153]
* Fadd (139812450): FAS-associated death domain protein [K02373]
* Rel (139819731): nuclear factor NF-kappa-B p105 subunit [K02580]
* Pi3k21b (139816758): phosphoinositide-3-kinase regulatory subunit alpha/beta/delta [K02649]
* 139809959: TNF receptor-associated factor 6 [K03175; EC 2.3.2.27]
* Dsor1 (139817601): mitogen-activated protein kinase kinase 1 [K04368; EC 2.7.12.2]
* Rl (139809767): mitogen-activated protein kinase 1/3 [K04371; EC 2.7.11.24]
* Mtl (139810618): Ras-related C3 botulinum toxin substrate 1 [K04392]
* 139815542: Ras-related C3 botulinum toxin substrate 1 [K04392]
* Rac1 (139820472): Ras-related C3 botulinum toxin substrate 1 [K04392]
* Dredd (139814970): caspase 8 [K04398; EC 3.4.22.61]
* 139807856: TAK1-binding protein 1 [K04403]
* Tab2 (139822765): TAK1-binding protein 2 [K04404]
* 139811130: mitogen-activated protein kinase kinase kinase 7 [K04427; EC 2.7.11.25]
* 139822930: mitogen-activated protein kinase kinase 4 [K04430; EC 2.7.12.2]
* 139817505: mitogen-activated protein kinase kinase 7 [K04431; EC 2.7.12.2]
* Lic (139823171): mitogen-activated protein kinase kinase 3 [K04432; EC 2.7.12.2]
* Bsk (139808588): mitogen-activated protein kinase 8/9/10 (c-Jun N-terminal kinase) [K04440; EC 2.7.11.24]
* 139808106: p38 MAP kinase [K04441; EC 2.7.11.24]
* Jra (139813379): transcription factor AP-1 [K04448]
* Akt (139808806): RAC serine/threonine-protein kinase [K04456; EC 2.7.11.1]
* Myd88 (139809635): myeloid differentiation primary response protein MyD88 [K04729]
* Pll (139811966): interleukin-1 receptor-associated kinase 1 [K04730; EC 2.7.11.1]
* Tub (139811955): interleukin-1 receptor-associated kinase 4 [K04733; EC 2.7.11.1]
* 139810957: NF-kappa-B inhibitor alpha [K04734]
* Cact (139810967): NF-kappa-B inhibitor alpha [K04734]
* 139814051: toll-interacting protein [K05402]
* Ikkepsilon (139821907): TANK-binding kinase 1 [K05410; EC 2.7.11.10]
* Ikkbeta (139823417): inhibitor of nuclear factor kappa-B kinase subunit beta [K07209; EC 2.7.11.10]
